snap_masked-scaffold22822-abinit-gene-0.2 targets (part 1 of 2)
Castanea mollissima, PlantRegMap

Genes with the motif in their promoter (1694):
g33898, g38008, g65229, g50861, maker-scaffold02603-augustus-gene-0.17, g73336, maker-scaffold02516-snap-gene-0.21, g75608, g30400, g5303, g54503, g21573, g8979, g53990, maker-scaffold10508-augustus-gene-0.5, augustus_masked-scaffold00957-abinit-gene-0.0, g6593, maker-scaffold03994-augustus-gene-0.19, g28222, g3577, g16467, g18521, g42710, g21787, g19271,
g70117, g44767, g42870, maker-scaffold02688-augustus-gene-0.23, g72193, g23232, snap_masked-scaffold03218-abinit-gene-0.14, g30935, g47667, g11479, g34297, g16778, maker-scaffold01600-snap-gene-0.33, g15804, maker-scaffold06228-augustus-gene-0.6, g29211, g35882, g10253, g64004, g51908, g9670, g35193, g67798, snap_masked-scaffold08495-abinit-gene-0.11, augustus_masked-scaffold00583-abinit-gene-0.8,
g51060, maker-scaffold03327-augustus-gene-0.21, maker-scaffold03004-augustus-gene-0.14, g71587, maker-scaffold00483-augustus-gene-0.30, g43594, maker-scaffold12628-augustus-gene-0.4, g15319, g44636, g50429, augustus_masked-scaffold08461-abinit-gene-0.2, g58544, g39698, g3798, g43563, g34496, g26768, g38033, g72485, g76346, augustus_masked-scaffold05614-abinit-gene-0.3, augustus_masked-scaffold02705-abinit-gene-0.5, g38056, g30787, g3247,
g43027, maker-scaffold02940-augustus-gene-0.17, augustus_masked-scaffold00587-abinit-gene-0.0, g18868, g70252, g10252, g4860, g27808, g37101, maker-scaffold10082-augustus-gene-0.8, g11494, g40088, g51628, g18735, augustus_masked-scaffold17733-abinit-gene-0.0, g37711, g32675, g49631, g16311, g21686, g31, g75400, g587, g15616, g17210,
g57369, g49728, maker-scaffold01736-augustus-gene-0.15, g76191, g23493, g55156, g71811, g75389, g25741, g59288, g45916, g51504, g59534, g69458, maker-scaffold05577-augustus-gene-0.16, augustus_masked-scaffold16217-abinit-gene-0.3, g36784, g64138, g35957, g15603, maker-scaffold06988-augustus-gene-0.5, snap_masked-scaffold05060-abinit-gene-0.6, augustus_masked-scaffold07552-abinit-gene-0.3, maker-scaffold05674-augustus-gene-0.9, g54527,
augustus_masked-scaffold03963-abinit-gene-0.8, g57978, g70716, g31682, maker-scaffold01678-augustus-gene-0.30, augustus_masked-scaffold05003-abinit-gene-0.2, maker-scaffold04032-snap-gene-0.17, maker-scaffold00295-augustus-gene-0.27, g11109, g34021, g71630, maker-scaffold06489-augustus-gene-0.18, g30921, g78618, augustus_masked-scaffold09474-abinit-gene-0.0, g20534, g41468, g9819, maker-scaffold03285-augustus-gene-0.21, maker-scaffold00414-snap-gene-1.18, augustus_masked-scaffold09975-abinit-gene-0.3, g33726, g7978, g41081, g36538,
g65890, maker-scaffold07219-snap-gene-0.10, g59895, g48114, g2879, g18292, g55205, augustus_masked-scaffold40186-abinit-gene-0.1, maker-scaffold01504-augustus-gene-0.46, augustus_masked-scaffold04287-abinit-gene-0.3, g70000, maker-scaffold08753-snap-gene-0.18, g11913, g62287, g75590, g2187, augustus_masked-scaffold05538-abinit-gene-0.1, augustus_masked-scaffold10115-abinit-gene-0.0, g28383, augustus_masked-scaffold33374-abinit-gene-0.0, g22633, g68756, g30979, g22279, augustus_masked-scaffold00613-abinit-gene-0.2,
maker-scaffold04652-augustus-gene-0.17, snap_masked-scaffold17880-abinit-gene-0.3, g18117, g45342, maker-scaffold23632-augustus-gene-0.4, g1713, g21430, augustus_masked-scaffold00818-abinit-gene-0.19, g63605, g70684, augustus_masked-scaffold07987-abinit-gene-0.1, g59313, snap_masked-scaffold16641-abinit-gene-0.3, maker-scaffold04321-snap-gene-0.25, g7179, snap_masked-scaffold07031-abinit-gene-0.6, g23489, g20281, g55008, g54434, g79335, g15925, g66412, g29964, g30045,
g49549, g69121, maker-scaffold04161-snap-gene-0.25, g4964, g65816, maker-scaffold08896-snap-gene-0.12, g75489, g61720, maker-scaffold05549-augustus-gene-0.15, g18587, augustus_masked-scaffold02336-abinit-gene-0.2, g7468, snap_masked-scaffold37810-abinit-gene-0.0, g65612, g64158, g19653, g75224, g29047, g61420, g16962, g55688, g6930, g9477, g50268, g340,
g44879, maker-scaffold26975-augustus-gene-0.2, g69816, augustus_masked-scaffold03498-abinit-gene-0.11, maker-scaffold01073-augustus-gene-0.28, g51548, g17797, augustus_masked-scaffold00167-abinit-gene-0.1, g49063, maker-scaffold01942-snap-gene-0.31, g33184, augustus_masked-scaffold11339-abinit-gene-0.2, maker-scaffold03107-augustus-gene-0.18, g13959, snap_masked-scaffold16383-abinit-gene-0.3, g40151, g43794, g58734, g21364, g19005, g25546, maker-scaffold01685-snap-gene-0.41, maker-scaffold10813-snap-gene-0.12, g48975, augustus_masked-scaffold20536-abinit-gene-0.0,
maker-scaffold09407-snap-gene-0.5, g49329, g14849, g72561, maker-scaffold07956-augustus-gene-0.14, maker-scaffold03107-augustus-gene-0.21, maker-scaffold03068-snap-gene-0.13, g70530, g64618, g66720, g60958, g68224, g66829, g7535, g15172, g46907, g68555, maker-scaffold00988-snap-gene-0.41, g42637, augustus_masked-scaffold02401-abinit-gene-0.0, g21295, g73320, g46516, g45038, g51701,
g52972, g16302, g48309, maker-scaffold06792-augustus-gene-0.22, g54431, maker-scaffold12416-augustus-gene-0.8, g2644, g66596, g13898, g77052, g10484, maker-scaffold03218-snap-gene-0.22, g58133, maker-scaffold22533-augustus-gene-0.2, g14017, maker-scaffold00637-augustus-gene-0.44, g32926, g2377, maker-scaffold01740-augustus-gene-0.20, g70455, augustus_masked-scaffold12344-abinit-gene-0.1, g71367, g49948, g13222, g46365,
maker-scaffold02289-augustus-gene-0.29, g5500, g35985, maker-scaffold00237-augustus-gene-0.35, g28479, g41228, g20923, maker-scaffold17063-augustus-gene-0.6, g48858, g2011, g66610, g8496, g10089, g7477, g40806, maker-scaffold02250-snap-gene-0.25, g28212, g6138, g51665, g59076, maker-scaffold11006-snap-gene-0.9, g3215, g50148, maker-scaffold05209-snap-gene-0.14, g67344,
g1220, g66172, g18250, snap_masked-scaffold00394-abinit-gene-0.26, g26975, g38853, maker-scaffold08496-snap-gene-0.10, g31252, g13821, g38226, g58328, g62225, g77000, maker-scaffold06178-augustus-gene-0.12, g19386, g6060, maker-scaffold09648-snap-gene-0.10, g20807, g60264, g28866, g69823, g794, g5443, g74623, maker-scaffold00166-augustus-gene-1.38,
augustus_masked-scaffold00485-abinit-gene-0.8, g4243, g14091, maker-scaffold03832-snap-gene-0.22, g17140, snap_masked-scaffold02054-abinit-gene-0.24, g20010, augustus_masked-scaffold12149-abinit-gene-0.5, snap_masked-scaffold03439-abinit-gene-0.6, g59589, g13160, g62876, g36460, g32970, maker-scaffold01029-augustus-gene-0.34, maker-scaffold00695-augustus-gene-0.37, augustus_masked-scaffold18676-abinit-gene-0.0, g47330, augustus_masked-scaffold02664-abinit-gene-0.5, augustus_masked-scaffold01968-abinit-gene-0.1, g70324, g29902, maker-scaffold19682-snap-gene-0.3, g59082, maker-scaffold01403-snap-gene-0.34,
maker-scaffold08404-snap-gene-0.14, snap_masked-scaffold16156-abinit-gene-0.3, g57613, maker-scaffold00469-snap-gene-0.38, g73667, g37961, g27143, snap_masked-scaffold01308-abinit-gene-0.20, g65117, g12667, g65686, maker-scaffold00590-snap-gene-0.41, g18824, maker-scaffold09226-snap-gene-0.15, g62703, g62984, g53272, g30666, maker-scaffold06331-augustus-gene-0.17, g57448, g53271, maker-scaffold22440-snap-gene-0.4, g19914, g12183, g53578,
maker-scaffold02568-snap-gene-0.39, g25067, maker-scaffold13651-augustus-gene-0.6, maker-scaffold00051-augustus-gene-0.20, g42970, snap_masked-scaffold10029-abinit-gene-0.10, maker-scaffold05560-augustus-gene-0.16, augustus_masked-scaffold35076-abinit-gene-0.0, maker-scaffold03709-snap-gene-0.15, g9474, maker-scaffold07431-augustus-gene-0.9, g34159, g53596, augustus_masked-scaffold07045-abinit-gene-0.3, g26795, g37267, g2347, g11370, g10813, maker-scaffold07694-augustus-gene-0.14, g44889, snap_masked-scaffold16633-abinit-gene-0.7, g38348, g21123, g53218,
maker-scaffold00192-augustus-gene-0.24, g19645, g34134, g62425, maker-scaffold18713-snap-gene-0.3, g18014, snap_masked-scaffold16266-abinit-gene-0.5, maker-scaffold08831-augustus-gene-0.6, augustus_masked-scaffold09191-abinit-gene-0.4, g70675, maker-scaffold08659-augustus-gene-0.10, g2829, g28299, g74279, g28229, g38129, g57620, g39494, augustus_masked-scaffold02054-abinit-gene-0.10, g73916, g56058, g11735, maker-scaffold00711-augustus-gene-0.29, g39043, maker-scaffold00063-snap-gene-1.54,
g13487, g57865, g62378, g67888, maker-scaffold09890-snap-gene-0.9, g40230, g63945, g33916, g18823, maker-scaffold07894-augustus-gene-0.11, g52635, g38699, g6932, snap_masked-scaffold02628-abinit-gene-0.10, g11519, g40025, augustus_masked-scaffold09324-abinit-gene-0.0, maker-scaffold28497-augustus-gene-0.6, g59184, g43548, maker-scaffold04373-snap-gene-0.15, g62701, g35471, augustus_masked-scaffold01004-abinit-gene-0.4, g18921,
maker-scaffold05837-augustus-gene-0.14, g31470, maker-scaffold00448-snap-gene-0.56, maker-scaffold00072-snap-gene-0.26, g51932, g34345, g38601, g9553, maker-scaffold16361-snap-gene-0.6, g13639, g58240, g3891, g72284, g33463, maker-scaffold02680-augustus-gene-0.35, g35236, g77260, g23047, maker-scaffold00935-snap-gene-0.33, g45774, g1648, g53120, g49799, augustus_masked-scaffold06952-abinit-gene-0.7, augustus_masked-scaffold06010-abinit-gene-0.0,
maker-scaffold04055-augustus-gene-0.18, g62269, maker-scaffold01250-augustus-gene-0.31, g59081, maker-scaffold05153-snap-gene-0.12, maker-scaffold39368-augustus-gene-0.2, g66088, g47100, g47142, g56746, g68297, augustus_masked-scaffold03493-abinit-gene-0.0, g29127, g71443, g30224, maker-scaffold03360-augustus-gene-0.13, g76612, g23655, g41048, maker-scaffold08538-augustus-gene-0.11, maker-scaffold04140-augustus-gene-0.21, maker-scaffold00414-augustus-gene-1.15, g78833, g41117, g33200,
g20444, g49521, augustus_masked-scaffold10835-abinit-gene-0.1, g24094, g29747, g73262, g45725, g10520, g8326, maker-scaffold10813-snap-gene-0.11, g46746, g34542, maker-scaffold06216-augustus-gene-0.10, g30366, g73451, maker-scaffold32092-augustus-gene-0.2, g27911, g33509, maker-scaffold01320-augustus-gene-0.38, g61088, maker-scaffold01202-snap-gene-0.32, g3445, g27647, g1735, g56704,
g57441, g57512, maker-scaffold00016-augustus-gene-0.27, g18198, g33749, maker-scaffold03563-snap-gene-0.29, augustus_masked-scaffold02049-abinit-gene-0.8, g32267, g27467, g58932, g1302, maker-scaffold23685-augustus-gene-0.4, g19366, g1412, g54583, g23003, augustus_masked-scaffold04830-abinit-gene-0.4, g15675, g24500, g57525, g58757, g23980, maker-scaffold01929-augustus-gene-0.26, maker-scaffold04764-snap-gene-0.15, g35966,
g16259, g54150, g28072, maker-scaffold06360-augustus-gene-0.17, g62909, maker-scaffold00701-augustus-gene-0.20, g55352, g72783, g8238, g4189, g59574, maker-scaffold34989-augustus-gene-0.0, g39815, g8013, maker-scaffold03836-augustus-gene-0.8, maker-scaffold02812-snap-gene-0.34, g38571, maker-scaffold04505-snap-gene-0.15, g32277, g55097, maker-scaffold19182-snap-gene-0.6, g69838, g52344, g21820, maker-scaffold00701-augustus-gene-0.22,
g50939, g57935, g22799, g56265, maker-scaffold04673-snap-gene-0.17, g70340, g78060, g5786, maker-scaffold04359-snap-gene-0.13, g20389, augustus_masked-scaffold32043-abinit-gene-0.0, augustus_masked-scaffold05527-abinit-gene-0.2, g29194, augustus_masked-scaffold14109-abinit-gene-0.0, g36525, g78974, g41524, maker-scaffold00927-augustus-gene-0.49, g59113, augustus_masked-scaffold02819-abinit-gene-0.1, g29663, g10507, augustus_masked-scaffold02771-abinit-gene-0.1, g71295, g58777,
maker-scaffold17933-snap-gene-0.4, g27802, maker-scaffold02400-augustus-gene-0.9, augustus_masked-scaffold03328-abinit-gene-0.6, g8647, maker-scaffold03929-snap-gene-0.15, g16899, augustus_masked-scaffold00896-abinit-gene-0.3, maker-scaffold00193-snap-gene-1.27, g68387, maker-scaffold09912-augustus-gene-0.6, g11289, g35635, g70508, g67823, g9648, maker-scaffold00067-augustus-gene-1.37, g71167, g53073, g42604, g8082, maker-scaffold00352-augustus-gene-0.35, maker-scaffold01107-snap-gene-0.36, snap_masked-scaffold08706-abinit-gene-0.2, g16221,
g26937, maker-scaffold00406-snap-gene-0.48, g49206, g49369, maker-scaffold11596-snap-gene-0.7, g27830, maker-scaffold01713-augustus-gene-0.24, g75306, snap_masked-scaffold00486-abinit-gene-0.18, g35972, snap_masked-scaffold05514-abinit-gene-0.22, maker-scaffold09896-snap-gene-0.12, g51944, g59163, g8650, g29261, g22090, maker-scaffold06346-snap-gene-0.9, g24808, augustus_masked-scaffold15667-abinit-gene-0.0, maker-scaffold26622-augustus-gene-0.2, g44029, g60748, g34521, g10828,
g11230, g56179, g59384, g69136, augustus_masked-scaffold29489-abinit-gene-0.0, g7454, g1744, g62209, g40094, augustus_masked-scaffold12742-abinit-gene-0.0, g48188, g69498, g41512, g52038, g66549, maker-scaffold12827-snap-gene-0.5, g59294, maker-scaffold36718-snap-gene-0.0, g57689, g64072, g14001, snap_masked-scaffold17509-abinit-gene-0.2, snap_masked-scaffold05436-abinit-gene-0.10, maker-scaffold00093-augustus-gene-0.49, maker-scaffold03640-augustus-gene-0.20,
augustus_masked-scaffold35551-abinit-gene-0.0, g69741, g16477, maker-scaffold01510-snap-gene-0.37, g56701, g7227, maker-scaffold11697-augustus-gene-0.5, maker-scaffold24825-snap-gene-0.3, augustus_masked-scaffold03755-abinit-gene-0.2, g391, g28449, maker-scaffold05513-snap-gene-0.19, g44237, g34208, g55486, g29951, g5536, g26197, g40916, augustus_masked-scaffold00280-abinit-gene-0.8, g19862, g13176, g57564, g36845, g33308,
g31017, g58615, g31325, g62913, maker-scaffold01008-augustus-gene-0.44, g12657, g66945, g54234, g12880, g69511, g71172, g46207, maker-scaffold01355-augustus-gene-0.32, g51721, g46596, g70660, snap_masked-scaffold12934-abinit-gene-0.7, maker-scaffold00962-snap-gene-0.44, g51366, augustus_masked-scaffold01000-abinit-gene-0.4, maker-scaffold03237-snap-gene-0.12, g40138, g66724, maker-scaffold14158-augustus-gene-0.2, g43623,
maker-scaffold02434-snap-gene-0.29, maker-scaffold12944-augustus-gene-0.4, g2434, g13665, g9111, g14399, g9064, g11809, g47675, g43527, g14484, g49363, g23434, g48303, g25569, g30068, maker-scaffold02638-snap-gene-0.34, g9996, g5965, maker-scaffold03877-augustus-gene-0.17, g45073, g13237, g25610, g34249, g41379,
maker-scaffold23799-snap-gene-0.4, g5844, g6817, maker-scaffold02575-snap-gene-0.26, g18364, g44236, g34, maker-scaffold04142-snap-gene-0.16, g66368, g62930, g32742, g15351, maker-scaffold09015-augustus-gene-0.10, g47342, augustus_masked-scaffold00027-abinit-gene-1.1, g35210, maker-scaffold05730-snap-gene-0.20, g66672, g1392, maker-scaffold01543-augustus-gene-0.25, maker-scaffold01604-augustus-gene-0.32, g70946, g6398, g5106, augustus_masked-scaffold03752-abinit-gene-0.5,
g77873, g13759, g41251, augustus_masked-scaffold20352-abinit-gene-0.0, g59807, g70791, g5197, g651, g57742, g51433, snap_masked-scaffold35185-abinit-gene-0.1, g67754, augustus_masked-scaffold00955-abinit-gene-0.0, g39929, snap_masked-scaffold00002-abinit-gene-3.21, g4886, g30574, g33185, g57261, g54366, augustus_masked-scaffold21581-abinit-gene-0.0, g27209, g30183, g73887, augustus_masked-scaffold06226-abinit-gene-0.3,
g19040, g16911, augustus_masked-scaffold12895-abinit-gene-0.1, snap_masked-scaffold18145-abinit-gene-0.1, g45932, g50200, g8563, g20578, snap_masked-scaffold05976-abinit-gene-0.8, g73583, maker-scaffold00832-snap-gene-0.69, augustus_masked-scaffold00176-abinit-gene-0.6, g25577, maker-scaffold06500-snap-gene-0.15, g16951, g58132, g36207, g65443, g2801, g45181, g58822, maker-scaffold00572-augustus-gene-0.32, g52284, g72431, g41233,
g9458, g73173, g51412, augustus_masked-scaffold11784-abinit-gene-0.2, g8853, maker-scaffold01812-snap-gene-0.40, g13018, g37546, g27064, g46877, maker-scaffold05896-snap-gene-0.19, g45215, maker-scaffold10206-snap-gene-0.7, g23890, g61197, g1191, g51045, g43644, augustus_masked-scaffold17412-abinit-gene-0.0, g39218, g77104, g25426, g24000, augustus_masked-scaffold06244-abinit-gene-0.1, g61198
